One subsystem of EMBL GEMs Flavobacterium frigoris DSM 15719, a genome-scale metabolic model of Flavobacterium frigoris DSM 15719: 3 reactions and 1 gene.
The model file names no subsystems; reactions are grouped by the subsystem or pathway that their identifiers have in BiGG, VMH, KEGG or MetaCyc, so a group may be only a fragment of its pathway.

- ATP + R Mevalonate -> ADP + H+ + R 5 Phosphomevalonate in the cytosol. Mevalonate kinase  atp (EC 2.7.1.36), no gene assigned.
- ATP + R 5 Phosphomevalonate -> ADP + R 5 Diphosphomevalonate in the cytosol. Phosphomevalonate kinase (EC 2.7.4.2), no gene assigned.
- ATP + R 5 Diphosphomevalonate -> ADP + CO2 + Isopentenyl diphosphate + Phosphate in the cytosol. Diphosphomevalonate decarboxylase (EC 4.1.1.33), encoded by WP_074720839.1.

Subsystem: Sterol Biosynthesis